# Purine metabolism - Candidatus Methanosuratincola verstraetei
KEGG pathway mvj00230
Organism: Candidatus Methanosuratincola verstraetei (Prokaryotes > Archaea > Thermoproteota > Methanosuratincola)
Projected from a reference pathway through KEGG orthologs, so not all of it need apply to this organism.
Only part of this genome's gene assignments is listed here.
Class: Metabolism > Nucleotide metabolism

## Adenine ribonucleotide biosynthesis, IMP => ADP,ATP (module M00049, complete in this genome)
1. IMP => N6-(1,2-Dicarboxyethyl)-AMP. Reaction R01135.
2. N6-(1,2-Dicarboxyethyl)-AMP => AMP. N6-(1,2-Dicarboxyethyl)-AMP <=> Fumarate + AMP (R01083, EC 4.3.2.2). Catalysed by adenylosuccinate lyase: purB (ACO0C9_01140).
3. AMP <=> ADP. Reaction R00127 or R00333.
4. ADP <=> ATP. ATP + NDP <=> ADP + Nucleoside triphosphate (R00331, EC 2.7.4.6). Catalysed by nucleoside-diphosphate kinase: ndk (ACO0C9_03065).

## Further reactions
5-Phosphoribosylamine => 5'-Phosphoribosylglycinamide. ATP + 5-Phosphoribosylamine + Glycine <=> ADP + Orthophosphate + 5'-Phosphoribosylglycinamide (R04144, EC 6.3.4.13). Catalysed by phosphoribosylamine---glycine ligase: purD (ACO0C9_00945).
5'-Phosphoribosyl-N-formylglycinamide => 2-(Formamido)-N1-(5'-phosphoribosyl)acetamidine. ATP + 5'-Phosphoribosyl-N-formylglycinamide + L-Glutamine + H2O <=> ADP + Orthophosphate + 2-(Formamido)-N1-(5'-phosphoribosyl)acetamidine + L-Glutamate (R04463, EC 6.3.5.3). Catalysed by phosphoribosylformylglycinamidine synthase subunit PurS: purS (ACO0C9_00960); phosphoribosylformylglycinamidine synthase subunit PurQ / glutaminase: purQ (ACO0C9_00970).
5-Carboxyamino-1-(5-phospho-D-ribosyl)imidazole <=> 1-(5-Phospho-D-ribosyl)-5-amino-4-imidazolecarboxylate (R07405, EC 5.4.99.18). Catalysed by 5-(carboxyamino)imidazole ribonucleotide mutase: purE (ACO0C9_00955).
1-(5'-Phosphoribosyl)-5-amino-4-(N-succinocarboxamide)-imidazole <=> 1-(5'-Phosphoribosyl)-5-amino-4-imidazolecarboxamide. 1-(5'-Phosphoribosyl)-5-amino-4-(N-succinocarboxamide)-imidazole <=> Fumarate + 1-(5'-Phosphoribosyl)-5-amino-4-imidazolecarboxamide (R04559, EC 4.3.2.2). Catalysed by adenylosuccinate lyase: purB.
GDP <=> GTP. ATP + GDP <=> ADP + GTP (R00330, EC 2.7.4.6). Catalysed by nucleoside-diphosphate kinase: ndk.
dADP <=> dATP. ATP + dADP <=> ADP + dATP (R01137, EC 2.7.4.6). Catalysed by nucleoside-diphosphate kinase: ndk.
ATP => dATP. ATP + Formate <=> dATP + CO2 + H2O (R11634, EC 1.1.98.6). Catalysed by ribonucleoside-triphosphate reductase (formate): nrdD (ACO0C9_00500), nrdD (ACO0C9_04320).
dGDP <=> dGTP. ATP + dGDP <=> ADP + dGTP (R01857, EC 2.7.4.6). Catalysed by nucleoside-diphosphate kinase: ndk.
N6-Succino-2-amino-2'-deoxyadenylate => dZMP. N6-Succino-2-amino-2'-deoxyadenylate <=> dZMP + Fumarate (R12851, EC 4.3.2.2). Catalysed by adenylosuccinate lyase: purB.
dZDP => dZTP. dZDP + ATP <=> dZTP + ADP (R12853, EC 2.7.4.6). Catalysed by nucleoside-diphosphate kinase: ndk.
GTP => dGTP. GTP + Formate <=> dGTP + CO2 + H2O (R11633, EC 1.1.98.6). Catalysed by ribonucleoside-triphosphate reductase (formate): nrdD.
ITP => IDP. ITP + H2O <=> IDP + Orthophosphate (R00719, EC 3.6.1.73). Catalysed by inosine/xanthosine triphosphatase: yjjX (ACO0C9_02440).
IDP <=> ITP. ATP + IDP <=> ADP + ITP (R00722, EC 2.7.4.6). Catalysed by nucleoside-diphosphate kinase: ndk.
dIDP <=> dITP. ATP + dIDP <=> ADP + dITP (R03530, EC 2.7.4.6). Catalysed by nucleoside-diphosphate kinase: ndk.

## Modules complete in this genome
Adenine ribonucleotide biosynthesis, IMP => ADP,ATP (M00049)
